Glyoxylate and dicarboxylate metabolism in Aliivibrio sp.
Subsystem of Aliivibrio_sp__A16_bc60__testmultiplegenomes_RAST_fbamodel_SEED_model (TheMEMOLab/SalmonMicrobialGenomeAtlas_SMGA), a genome-scale metabolic model of Aliivibrio sp.. It holds 9 reactions and 11 genes.
The model file names no subsystems; reactions are grouped by the subsystem or pathway that their identifiers have in BiGG, VMH, KEGG or MetaCyc, so a group may be only a fragment of its pathway.

1. isocitrate glyoxylate lyase succinate forming (rxn00336_c0), EC 4.1.3.1
   Isocitrate → Succinate + Glyoxalate  (cytosol_0)
   Genes: Aliivibrio_sp._A16_bc60__testmultiplegenomes.RAST.CDS.26

2. Glycolate:NAD+ oxidoreductase (rxn00512_c0), EC 1.1.1.26, 1.1.1.29, 1.1.99.14
   NADH + Glyoxalate + H+ → NAD + Glycolate  (cytosol_0)
   Genes: Aliivibrio_sp._A16_bc60__testmultiplegenomes.RAST.CDS.448

3. 4 hydroxy 2 oxoglutarate glyoxylate lyase pyruvate forming (rxn00328_c0), EC 4.1.3.16, 4.1.3.42
   4-Hydroxy-2-oxoglutarate ⇌ Pyruvate + Glyoxalate  (cytosol_0)
   Genes: (Aliivibrio_sp._A16_bc60__testmultiplegenomes.RAST.CDS.700 or Aliivibrio_sp._A16_bc60__testmultiplegenomes.RAST.CDS.1902 or Aliivibrio_sp._A16_bc60__testmultiplegenomes.RAST.CDS.2954 or Aliivibrio_sp._A16_bc60__testmultiplegenomes.RAST.CDS.2782) and (Aliivibrio_sp._A16_bc60__testmultiplegenomes.RAST.CDS.700 or Aliivibrio_sp._A16_bc60__testmultiplegenomes.RAST.CDS.1902 or Aliivibrio_sp._A16_bc60__testmultiplegenomes.RAST.CDS.2954 or Aliivibrio_sp._A16_bc60__testmultiplegenomes.RAST.CDS.2782)

4. hydrogen-peroxide:hydrogen-peroxide oxidoreductase (rxn00006_c0), EC 1.11.1.21, 1.11.1.6
   2 H2O + O2 → 2 H2O2  (cytosol_0)
   Genes: Aliivibrio_sp._A16_bc60__testmultiplegenomes.RAST.CDS.3047

5. Glycerate NAD plus oxidoreductase (rxn01280_c0), EC 1.1.1.60
   NAD + Glycerate ⇌ NADH + H+ + Tartronate semialdehyde  (cytosol_0)
   Genes: Aliivibrio_sp._A16_bc60__testmultiplegenomes.RAST.CDS.3259

6. Glycerate NADP plus oxidoreductase (rxn01281_c0), EC 1.1.1.60
   NADP + Glycerate ⇌ NADPH + H+ + Tartronate semialdehyde  (cytosol_0)
   Genes: Aliivibrio_sp._A16_bc60__testmultiplegenomes.RAST.CDS.3259

7. 10-Formyltetrahydrofolate amidohydrolase (rxn00691_c0), EC 3.5.1.10
   H2O + 10-Formyltetrahydrofolate → Formate + H+ + Tetrahydrofolate  (cytosol_0)
   Genes: Aliivibrio_sp._A16_bc60__testmultiplegenomes.RAST.CDS.2491

8. Formate:NAD+ oxidoreductase (rxn00371_c0), EC 1.17.1.9, 1.2.1.2
   NAD + Formate → NADH + CO2  (cytosol_0)
   Genes: Aliivibrio_sp._A16_bc60__testmultiplegenomes.RAST.CDS.2053

9. 2-Phosphoglycolate phosphohydrolase (rxn00980_c0), EC 3.1.3.18
   H2O + 2-Phosphoglycolate → Phosphate + Glycolate  (cytosol_0)
   Genes: Aliivibrio_sp._A16_bc60__testmultiplegenomes.RAST.CDS.326